Pathway: Cysteine and methionine metabolism - Thermococcus chitonophagus
KEGG pathway tch00270
Organism: Thermococcus chitonophagus (Prokaryotes > Archaea > Methanobacteriota > Thermococcus)
Derived from the reference map by orthology, which does not show that the pathway is active here.
Class: Metabolism > Amino acid metabolism

Cysteine and methionine are sulfur-containing amino acids. Cysteine is synthesized from serine through different pathways in different organism groups. In bacteria and plants, cysteine is converted from serine (via acetylserine) by transfer of hydrogen sulfide. In animals, methionine-derived homocysteine is used as sulfur source and its condensation product with serine (cystathionine) is converted to cysteine. Cysteine is metabolized to pyruvate in multiple routes. Methionine is an essential amino acid, which animals cannot synthesize. In bacteria and plants, methionine is synthesized from aspartate. S-Adenosylmethionine (SAM), synthesized from methionine and ATP, is a methyl group donor in many important transfer reactions including DNA methylation for regulation of gene expression. SAM may also be used to regenerate methionine in the methionine salvage pathway.

## Methionine biosynthesis, aspartate => homoserine => methionine (module M00017, partly present)
Step 1: L-Aspartate => 4-Phospho-L-aspartate. ATP + L-Aspartate <=> ADP + 4-Phospho-L-aspartate (R00480, EC 2.7.2.4). Catalysed by aspartate kinase: CHITON_0912, CHITON_0913.
Step 2: 4-Phospho-L-aspartate => L-Aspartate 4-semialdehyde. L-Aspartate 4-semialdehyde + Orthophosphate + NADP+ <=> 4-Phospho-L-aspartate + NADPH + H+ (R02291, EC 1.2.1.11). Catalysed by aspartate-semialdehyde dehydrogenase: CHITON_0909.
Step 3: L-Aspartate 4-semialdehyde <=> L-Homoserine. L-Homoserine + NAD+ <=> L-Aspartate 4-semialdehyde + NADH + H+ (R01773, EC 1.1.1.3). Catalysed by homoserine dehydrogenase: CHITON_0756. Alternatively: L-Homoserine + NADP+ <=> L-Aspartate 4-semialdehyde + NADPH + H+ (R01775, EC 1.1.1.3). Catalysed by homoserine dehydrogenase: CHITON_0756.
Step 4: L-Homoserine <=> O-Succinyl-L-homoserine. Reaction R01777. No gene is listed for this step.
Step 5: O-Succinyl-L-homoserine => L-Cystathionine. O-Succinyl-L-homoserine + L-Cysteine <=> L-Cystathionine + Succinate (R03260, EC 2.5.1.48). Catalysed by cystathionine gamma-synthase: CHITON_1026.
Step 6: From the product of step 3: L-Homoserine => O-Phospho-L-homoserine. ATP + L-Homoserine <=> ADP + O-Phospho-L-homoserine (R01771, EC 2.7.1.39). Catalysed by homoserine kinase: CHITON_0911.
Step 7: O-Phospho-L-homoserine => L-Cystathionine. Reaction R13363. No gene is listed for this step.
Step 8: L-Cystathionine => L-Homocysteine. Reaction R01286. No gene is listed for this step.
Step 9: L-Homocysteine => L-Methionine. 5-Methyltetrahydropteroyltri-L-glutamate + L-Homocysteine <=> Tetrahydropteroyltri-L-glutamate + L-Methionine (R04405, EC 2.1.1.14). Catalysed by 5-methyltetrahydropteroyltriglutamate--homocysteine methyltransferase: CHITON_1023, CHITON_1024.

## Methionine degradation (module M00035, partly present)
Step 1: L-Methionine => S-Adenosyl-L-methionine. Orthophosphate + Diphosphate + S-Adenosyl-L-methionine <=> ATP + L-Methionine + H2O (R00177, EC 2.5.1.6). Catalysed by S-adenosylmethionine synthetase: CHITON_2108.
Step 2: S-Adenosyl-L-methionine => S-Adenosyl-L-homocysteine. S-Adenosyl-L-methionine + DNA cytosine <=> S-Adenosyl-L-homocysteine + 5-Methylcytosine in DNA (R04858, EC 2.1.1.37). Catalysed by DNA (cytosine-5)-methyltransferase 1: CHITON_0125.
Step 3: S-Adenosyl-L-homocysteine => L-Homocysteine. S-Adenosyl-L-homocysteine + H2O <=> Adenosine + L-Homocysteine (R00192, EC 3.13.2.1). Catalysed by adenosylhomocysteinase: CHITON_1086.
Step 4: L-Serine + L-Homocysteine => L-Cystathionine. Reaction R01290. No gene is listed for this step.

## Further reactions
- S-Adenosyl-L-methionine => S-Adenosylmethioninamine. S-Adenosyl-L-methionine + H+ <=> S-Adenosylmethioninamine + CO2 (R00178, EC 4.1.1.50). Catalysed by S-adenosylmethionine decarboxylase: CHITON_0265.
- S-Adenosylmethioninamine => 5'-Methylthioadenosine. S-Adenosylmethioninamine + Putrescine <=> 5'-Methylthioadenosine + Spermidine (R01920, EC 2.5.1.16). Catalysed by spermidine synthase: CHITON_0344.
- 5'-Methylthioadenosine => S-Methyl-5-thio-D-ribose 1-phosphate. 5'-Methylthioadenosine + Orthophosphate <=> Adenine + S-Methyl-5-thio-D-ribose 1-phosphate (R01402, EC 2.4.2.28). Catalysed by 5'-methylthioadenosine phosphorylase: CHITON_0289.
- S-Methyl-5-thio-D-ribose 1-phosphate <=> S-Methyl-5-thio-D-ribulose 1-phosphate (R04420, EC 5.3.1.23). Catalysed by methylthioribose-1-phosphate isomerase: CHITON_1487.
- 5'-Methylthioadenosine => 5'-S-Methyl-5'-thioinosine. 5'-Methylthioadenosine + H2O <=> 5'-S-Methyl-5'-thioinosine + Ammonia (R09660, EC 3.5.4.31). Catalysed by 5-methylthioadenosine/S-adenosylhomocysteine deaminase: S-adenosylhomocysteine deaminase (CHITON_1744).
- S-Inosyl-L-homocysteine => S-Adenosyl-L-homocysteine. S-Adenosyl-L-homocysteine + H2O <=> S-Inosyl-L-homocysteine + Ammonia (R00193, EC 3.5.4.28). Catalysed by 5-methylthioadenosine/S-adenosylhomocysteine deaminase: S-adenosylhomocysteine deaminase.
- O-Acetyl-L-homoserine => L-Homocysteine. O-Acetyl-L-homoserine + Thiosulfate + Thioredoxin + H+ <=> L-Homocysteine + Sulfite + Thioredoxin disulfide + Acetate (R02026). Catalysed by cystathionine gamma-synthase: CHITON_1026.
- O-Acetyl-L-homoserine => L-Cystathionine. O-Acetyl-L-homoserine + L-Cysteine <=> L-Cystathionine + Acetate (R03217, EC 2.5.1.48). Catalysed by cystathionine gamma-synthase: CHITON_1026.
- O-Succinyl-L-homoserine => 2-Oxobutanoate. O-Succinyl-L-homoserine + H2O <=> 2-Oxobutanoate + Succinate + Ammonia (R00999, EC 2.5.1.48). Catalysed by cystathionine gamma-synthase: CHITON_1026.
- O-Succinyl-L-homoserine => L-Homocysteine. O-Succinyl-L-homoserine + Hydrogen sulfide <=> L-Homocysteine + Succinate (R01288, EC 2.5.1.48). Catalysed by cystathionine gamma-synthase: CHITON_1026.
- 3-Sulfino-L-alanine => 3-Sulfinylpyruvate. 3-Sulfino-L-alanine + 2-Oxoglutarate <=> 3-Sulfinylpyruvate + L-Glutamate (R02619, EC 2.6.1.1). Catalysed by aspartate aminotransferase: CHITON_1956, CHITON_1226.
- L-Cysteine <=> Mercaptopyruvate. L-Cysteine + 2-Oxoglutarate <=> Mercaptopyruvate + Glutamate (R00896, EC 2.6.1.1). Catalysed by aspartate aminotransferase: CHITON_1956, CHITON_1226.
- L-Cysteate <=> 3-Sulfopyruvate. L-Cysteate + 2-Oxoglutarate <=> 3-Sulfopyruvate + L-Glutamate (R02433, EC 2.6.1.1). Catalysed by aspartate aminotransferase: CHITON_1956, CHITON_1226.
- L-Serine => O-Phospho-L-serine. ADP + L-Serine <=> AMP + O-Phospho-L-serine (R12342, EC 2.7.1.226). Catalysed by L-serine kinase (ADP): CHITON_1378.
- 3-Phosphonooxypyruvate <=> 3-Phospho-D-glycerate. 3-Phospho-D-glycerate + NAD+ <=> 3-Phosphonooxypyruvate + NADH + H+ (R01513, EC 1.1.1.95). Catalysed by D-3-phosphoglycerate dehydrogenase / 2-oxoglutarate reductase: CHITON_1682.
- 1-Aminocyclopropane-1-carboxylate => 2-Oxobutanoate. 1-Aminocyclopropane-1-carboxylate + H2O <=> 2-Oxobutanoate + Ammonia (R00997, EC 3.5.99.7). Catalysed by 1-aminocyclopropane-1-carboxylate deaminase: CHITON_0150.
